Riboflavin biosynthesis in Belliella pelovolcani

Class: Cofactor biosynthesis. Proteins placed by automatic annotation (unreviewed entries).

Sub-pathway: 2-hydroxy-3-oxobutyl phosphate from D-ribulose 5-phosphate
Step 1 of 1: 3,4-dihydroxy-2-butanone-4-phosphate synthase (EC 4.1.99.12); GTP cyclohydrolase II (EC 3.5.4.25). Genes: ribBA (SAMN05421761_1075, A0A1N7MNY7)
  D-ribulose 5-phosphate = (2S)-2-hydroxy-3-oxobutyl phosphate + formate + H(+) [RHEA:18457]
  GTP + 4 H2O = 2,5-diamino-6-hydroxy-4-(5-phosphoribosylamino)-pyrimidine + formate + 2 phosphate + 3 H(+) [RHEA:23704]

Sub-pathway: 5-amino-6-(D-ribitylamino)uracil from GTP
Step 2 of 4: diaminohydroxyphosphoribosylaminopyrimidine deaminase (EC 3.5.4.26); 5-amino-6-(5-phosphoribosylamino)uracil reductase (EC 1.1.1.193). Genes: SAMN05421761_101194 (A0A1N7JQA8)
  2,5-diamino-6-hydroxy-4-(5-phosphoribosylamino)-pyrimidine + H2O + H(+) = 5-amino-6-(5-phospho-D-ribosylamino)uracil + NH4(+) [RHEA:21868]
  5-amino-6-(5-phospho-D-ribitylamino)uracil + NADP(+) = 5-amino-6-(5-phospho-D-ribosylamino)uracil + NADPH + H(+) [RHEA:17845]

Sub-pathway: riboflavin from 2-hydroxy-3-oxobutyl phosphate and 5-amino-6-(D-ribitylamino)uracil
Step 1 of 2: 6,7-dimethyl-8-ribityllumazine synthase (EC 2.5.1.78). Genes: ribH (SAMN05421761_102191, A0A1N7KM05)
  (2S)-2-hydroxy-3-oxobutyl phosphate + 5-amino-6-(D-ribitylamino)uracil = 6,7-dimethyl-8-(1-D-ribityl)lumazine + phosphate + 2 H2O + H(+) [RHEA:26152]
